A KEGG organism pathway
Organism: Hyperoodon ampullatus (northern bottlenose whale)
The steps and any description are KEGG's general ones. This genome's genes are matched to them by orthology.
Only part of this genome's gene assignments is listed here.

## Reactions
- Lactosylceramide => iGb3-Cer. UDP-D-galactose + Lactosylceramide <=> UDP + iGb3-Cer (R11320, EC 2.4.1.87). Catalysed by alpha-1,3-galactosyltransferase 2: A3GALT2 (307064029).
- Globotriaosylceramide => Lactosylceramide. H2O + Globotriaosylceramide <=> D-Galactose + Lactosylceramide (R05961, EC 3.2.1.22). Catalysed by alpha-galactosidase: GLA (307069388).
- (Gal)4 (GalNAc)1 (Glc)1 (GlcNAc)1 (Cer)1 => (Gal)4 (GalNAc)1 (Glc)1 (GlcNAc)1 (LFuc)1 (Cer)1. GDP-L-fucose + G00103 <=> GDP + G00104 (R05904, EC 2.4.1.152). Catalysed by 4-galactosyl-N-acetylglucosaminide 3-alpha-L-fucosyltransferase: FUT9 (307061351).
- Galactosylgloboside => Globo-H. GDP-L-fucose + Galactosylgloboside <=> GDP + Globo-H (R05968, EC 2.4.1.69). Catalysed by galactoside 2-L-fucosyltransferase 1/2: FUT2 (307066124), FUT1 (307066513).

This pathway is Glycosphingolipid biosynthesis - globo and isoglobo series - Hyperoodon ampullatus (northern bottlenose whale).
KEGG pathway hamp00603
Class: Metabolism > Glycan biosynthesis and metabolism
